Protein biosynthesis > organelle machinery > mitochondrial ribosome biogenesis > large ribosomal subunit proteome > component uL24m
Cucumis sativus, MapMan bin assignment (MapMan store resource 536)

Identifier: 17.6.1.2.22
Parent bin: Protein biosynthesis > organelle machinery > mitochondrial ribosome biogenesis > large ribosomal subunit proteome

Genes assigned to this bin (1):
- csav3_2g013570
